Organism: Vibrio qinghaiensis. Proteins placed by automatic annotation (unreviewed entries).

Member: glucose-1-phosphate adenylyltransferase (EC 2.7.7.27). Genes: glgC (CCZ37_07565, A0A223MY07), glgC (CCZ37_15250, A0A223N1Z4)
  alpha-D-glucose 1-phosphate + ATP + H(+) = ADP-alpha-D-glucose + diphosphate [RHEA:12120]
Member: starch synthase (EC 2.4.1.21). Genes: glgA (CCZ37_07560, A0A223MYN3)
  [(1->4)-alpha-D-glucosyl](n) + ADP-alpha-D-glucose = [(1->4)-alpha-D-glucosyl](n+1) + ADP + H(+) [RHEA:18189]
Other members. Genes: glgB (CCZ37_18545, A0A223N420)

Pathway: glycogen biosynthesis (glycan biosynthesis) in Vibrio qinghaiensis.
